Glycine, serine and threonine metabolism - Acinetobacter johnsonii
KEGG pathway ajo00260
Organism: Acinetobacter johnsonii (Prokaryotes > Bacteria > other Gammaproteobacteria > Acinetobacter)
The steps and any description are KEGG's general ones. This genome's genes are matched to them by orthology.
Class: Metabolism > Amino acid metabolism

Serine is derived from 3-phospho-D-glycerate, an intermediate of glycolysis, and glycine is derived from serine. Threonine is an essential amino acid, which animals cannot synthesize. In bacteria and plants, threonine is derived from aspartate.

Threonine biosynthesis, aspartate => homoserine => threonine (module M00018, complete in this genome)
1) L-Aspartate => 4-Phospho-L-aspartate. ATP + L-Aspartate <=> ADP + 4-Phospho-L-aspartate (R00480, EC 2.7.2.4). Catalysed by aspartate kinase: RZ95_05345.
2) 4-Phospho-L-aspartate => L-Aspartate 4-semialdehyde. L-Aspartate 4-semialdehyde + Orthophosphate + NADP+ <=> 4-Phospho-L-aspartate + NADPH + H+ (R02291, EC 1.2.1.11). Catalysed by aspartate-semialdehyde dehydrogenase: RZ95_14750.
3) L-Aspartate 4-semialdehyde <=> L-Homoserine. L-Homoserine + NAD+ <=> L-Aspartate 4-semialdehyde + NADH + H+ (R01773, EC 1.1.1.3). Catalysed by homoserine dehydrogenase: RZ95_15785. Alternatively: L-Homoserine + NADP+ <=> L-Aspartate 4-semialdehyde + NADPH + H+ (R01775, EC 1.1.1.3). Catalysed by homoserine dehydrogenase: RZ95_15785.
4) L-Homoserine => O-Phospho-L-homoserine. ATP + L-Homoserine <=> ADP + O-Phospho-L-homoserine (R01771, EC 2.7.1.39). Catalysed by phosphoserine / homoserine phosphotransferase: RZ95_12595; homoserine kinase type II: RZ95_01250.
5) O-Phospho-L-homoserine => L-Threonine. O-Phospho-L-homoserine + H2O <=> L-Threonine + Orthophosphate (R01466, EC 4.2.3.1). Catalysed by threonine synthase: RZ95_15790.

Serine biosynthesis, glycerate-3P => serine (module M00020, complete in this genome)
1) 3-Phospho-D-glycerate <=> 3-Phosphonooxypyruvate. 3-Phospho-D-glycerate + NAD+ <=> 3-Phosphonooxypyruvate + NADH + H+ (R01513, EC 1.1.1.95). Catalysed by D-3-phosphoglycerate dehydrogenase / 2-oxoglutarate reductase: RZ95_01690.
2) 3-Phosphonooxypyruvate <=> O-Phospho-L-serine. O-Phospho-L-serine + 2-Oxoglutarate <=> 3-Phosphonooxypyruvate + L-Glutamate (R04173, EC 2.6.1.52). Catalysed by phosphoserine aminotransferase: RZ95_04825.
3) O-Phospho-L-serine => L-Serine. O-Phospho-L-serine + H2O <=> L-Serine + Orthophosphate (R00582, EC 3.1.3.3). Catalysed by phosphoserine phosphatase: RZ95_00415; phosphoserine / homoserine phosphotransferase: RZ95_12595.

Betaine biosynthesis, choline => betaine (module M00555, complete in this genome)
1) Choline => Betaine aldehyde. Choline + Acceptor <=> Betaine aldehyde + Reduced acceptor (R01025, EC 1.1.99.1). Catalysed by choline dehydrogenase: RZ95_06785.
2) Betaine aldehyde => Betaine. Betaine aldehyde + NAD+ + H2O <=> Betaine + NADH + 2 H+ (R02565, EC 1.2.1.8). Catalysed by betaine-aldehyde dehydrogenase: RZ95_06790. Alternatively: Betaine aldehyde + NADP+ + H2O <=> Betaine + NADPH + 2 H+ (R02566, EC 1.2.1.8). Catalysed by betaine-aldehyde dehydrogenase: RZ95_06790.

Further reactions
* L-Aspartate 4-semialdehyde => L-2,4-Diaminobutanoate. L-Glutamate + L-Aspartate 4-semialdehyde <=> 2-Oxoglutarate + L-2,4-Diaminobutanoate (R06977, EC 2.6.1.76). Catalysed by diaminobutyrate-2-oxoglutarate transaminase: RZ95_10555.
* Glycine <=> L-Serine. 5,10-Methylenetetrahydrofolate + Glycine + H2O <=> Tetrahydrofolate + L-Serine (R00945, EC 2.1.2.1). Catalysed by glycine hydroxymethyltransferase: glyA (RZ95_05080).
* L-Serine => Pyruvate. L-Serine <=> Pyruvate + Ammonia (R00220, EC 4.3.1.19). Catalysed by threonine dehydratase: RZ95_06880.
* Dihydrolipoylprotein => Lipoylprotein. Dihydrolipoylprotein + NAD+ <=> Lipoylprotein + NADH + H+ (R03815, EC 1.8.1.4). Catalysed by dihydrolipoyl dehydrogenase: RZ95_02365, RZ95_04300, RZ95_08725.
* L-2,4-Diaminobutanoate => 1,3-Diaminopropane. L-2,4-Diaminobutanoate <=> 1,3-Diaminopropane + CO2 (R07650, EC 4.1.1.86). Catalysed by L-2,4-diaminobutyrate decarboxylase: RZ95_10550.
* L-Threonine => 2-Oxobutanoate. L-Threonine <=> 2-Oxobutanoate + Ammonia (R00996, EC 4.3.1.19). Catalysed by threonine dehydratase: RZ95_06880.
* L-Serine <=> D-Serine (R00589, EC 5.1.1.10). Catalysed by amino-acid racemase: RZ95_12800.
* L-Serine => Phosphatidylserine. CDP-diacylglycerol + L-Serine <=> CMP + Phosphatidylserine (R01800, EC 2.7.8.8). Catalysed by CDP-diacylglycerol---serine O-phosphatidyltransferase: RZ95_02330.
* L-Serine => L-Tryptophan. L-Serine + Indoleglycerol phosphate <=> L-Tryptophan + D-Glyceraldehyde 3-phosphate + H2O (R02722, EC 4.2.1.20). Catalysed by tryptophan synthase alpha chain: RZ95_02960, trpA (RZ95_13110); tryptophan synthase beta chain: RZ95_02930, RZ95_08135, RZ95_13115.
* D-Glycerate <=> Hydroxypyruvate. D-Glycerate + NAD+ <=> Hydroxypyruvate + NADH + H+ (R01388, EC 1.1.1.29, 1.1.1.81). Catalysed by glycerate dehydrogenase: RZ95_15010; glyoxylate/hydroxypyruvate/2-ketogluconate reductase: RZ95_05670.
* D-Glycerate <=> Hydroxypyruvate. D-Glycerate + NADP+ <=> Hydroxypyruvate + NADPH + H+ (R01392, EC 1.1.1.79, 1.1.1.81). Catalysed by glyoxylate/hydroxypyruvate/2-ketogluconate reductase: RZ95_05670.
* D-Glycerate => 2-Phospho-D-glycerate. D-Glycerate + ATP <=> 2-Phospho-D-glycerate + ADP (R08572, EC 2.7.1.165). Catalysed by glycerate 2-kinase: RZ95_14680.
* 2-Phospho-D-glycerate <=> 3-Phospho-D-glycerate (R01518, EC 5.4.2.12). Catalysed by 2,3-bisphosphoglycerate-independent phosphoglycerate mutase: RZ95_15820.

Other genes on the map
* RZ95_09085: glycine cleavage system protein H [K02437]

Compounds on the reference map, across all species
CO2; Ammonia; Pyruvate; Glycine; Glyoxylate; L-Aspartate; L-Serine; L-Tryptophan; L-Cysteine; Tetrahydrofolate; 2-Oxobutanoate; Choline; 5,10-Methylenetetrahydrofolate; Hydroxypyruvate; L-Threonine; 3-Phospho-D-glycerate; Sarcosine; D-Glycerate; L-Homoserine; Creatine; 5-Aminolevulinate; L-Aspartate 4-semialdehyde; Methylglyoxal; Betaine aldehyde; Guanidinoacetate; 2-Phospho-D-glycerate; Betaine; D-Serine; 1,3-Diaminopropane; O-Phospho-L-serine; N,N-Dimethylglycine; O-Phospho-L-homoserine; [Protein]-S8-aminomethyldihydrolipoyllysine; Aminoacetone; Lipoylprotein; L-Cystathionine; Phosphatidylserine; Dihydrolipoylprotein; 4-Phospho-L-aspartate; (R)-1-Aminopropan-2-ol; 3-Phosphonooxypyruvate; L-2,4-Diaminobutanoate; L-2-Amino-3-oxobutanoic acid; L-Allothreonine; Ectoine; N(gamma)-Acetyldiaminobutyrate; 5-Hydroxyectoine; N(alpha)-Acetyl-L-2,4-diaminobutyrate; (2S,3S)-2-Acetamido-3-hydroxy-4-aminobutyrate; 4-Amino-L-allothreonine

Modules complete in this genome
* Serine biosynthesis, glycerate-3P => serine (M00020)
* Threonine biosynthesis, aspartate => homoserine => threonine (M00018)
* Betaine biosynthesis, choline => betaine (M00555)

Related pathways
* Glycolysis / Gluconeogenesis; Citrate cycle (TCA cycle); Purine metabolism; Alanine, aspartate and glutamate metabolism; Cysteine and methionine metabolism; Valine, leucine and isoleucine biosynthesis; Lysine biosynthesis; Arginine and proline metabolism; Cyanoamino acid metabolism; D-Amino acid metabolism; Glycerophospholipid metabolism; Pyruvate metabolism; Glyoxylate and dicarboxylate metabolism; Propanoate metabolism; Methane metabolism; Porphyrin metabolism; Sulfur metabolism
